# Curcumin Degradation (SMP0463608)

Organism: Bacteroides sp. D20
Category: Metabolite Pathway / Metabolic
Propagated by homology from SMP0001910

## Description
Curcumin is metabolized by being reduced through a NADPH dependent curcumin reductase resulting in a dihydrocurcumin. This compound is then reduced again through a NADPH-dependent dihydrocurcumin reductase resulting in a tetrahydrocurcumin. It is not know yet how this compound enters E.coli

## Genes in the diagram
HMPREF0969_00028

## Compounds and other labels in the diagram
Curcumin; Dihydrocurcumin; Hydrogen Ion; NADP; NADPH; Protein; Tetrahydrocurcumin